L-tryptophan biosynthesis in Colletotrichum spinosum

Class: Amino-acid biosynthesis. Proteins placed by automatic annotation (unreviewed entries).

Sub-pathway: L-tryptophan from chorismate
Step 4 of 5: indole-3-glycerol-phosphate synthase (EC 4.1.1.48); phosphoribosylanthranilate isomerase (EC 5.3.1.24); anthranilate synthase (EC 4.1.3.27). Genes: trp-1 (C8035_v008165, A0A4R8QL68)
  1-(2-carboxyphenylamino)-1-deoxy-D-ribulose 5-phosphate + H(+) = (1S,2R)-1-C-(indol-3-yl)glycerol 3-phosphate + CO2 + H2O [RHEA:23476]
  N-(5-phospho-beta-D-ribosyl)anthranilate = 1-(2-carboxyphenylamino)-1-deoxy-D-ribulose 5-phosphate [RHEA:21540]
  chorismate + L-glutamine = anthranilate + pyruvate + L-glutamate + H(+) [RHEA:21732]
Step 5 of 5: tryptophan synthase (EC 4.2.1.20). Genes: trp-3 (C8035_v004813, A0A4R8QRM0)
  (1S,2R)-1-C-(indol-3-yl)glycerol 3-phosphate + L-serine = D-glyceraldehyde 3-phosphate + L-tryptophan + H2O [RHEA:10532]

Not placed at a step:
Other members. Genes: TRP2 (C8035_v001201, A0A4R8QN69)
